One subsystem of KBase model GCF_000153165.2, a genome-scale metabolic model of Maribacter sp. HTCC2170: 3 reactions and 6 genes.
The model file names no subsystems; reactions are grouped by the subsystem or pathway that their identifiers have in BiGG, VMH, KEGG or MetaCyc, so a group may be only a fragment of its pathway.

- ATP + Glycine + gamma-Glutamylcysteine → ADP + Phosphate + GSH + H+ in the cytosol. gamma-L-Glutamyl-L-cysteine:glycine ligase (ADP-forming) (EC 6.3.2.3), encoded by FB2170_RS12980.
- H2O + GSH ⇌ L-Glutamate + Cys-Gly in the cytosol. glutathione gamma-glutamylaminopeptidase (EC 2.3.2.2, 3.4.19.13), encoded by FB2170_RS13040 and FB2170_RS16410.
- H2O + Cys-Gly ⇌ Glycine + L-Cysteine in the cytosol. L-cysteinylglycine dipeptidase (EC 3.4.11.1, 3.4.11.2, 3.4.11.23), encoded by FB2170_RS00570 or FB2170_RS09345 or FB2170_RS10595.

Subsystem: Glutathione metabolism